Clusters of the STRING functional association network
Organism: Gallus gallus

Mixed, incl. Arterial endothelial cell differentiation, and BRO1-like domain: SHC4, TMEM100, RHPN1, TNIK, PSTPIP2, ENSGALP00000067105
Mixed, incl. Ubiquitin family, and WWE domain, subgroup: TIPARP, UBL5, OLFM2, FBXL12, AHRR
Mixed, incl. Positive regulation of protein monoubiquitination, and CBS domain: BCL2L13, PDCD6, FILIP1L-2, RAP2A, GPM6B, FILIP1L, LOC100859276, HIVEP2, RREB1, CNNM4
Mixed, incl. Positive regulation of protein monoubiquitination, and Myelin proteolipid protein (PLP or lipophilin): BCL2L13, PDCD6, GPM6B, HIVEP2, RREB1
Mixed, incl. FEZ-like protein, and CECR6/TMEM121 family: FEZ2, MAP7D2, TMEM121L, DCLK2, SCOC, KLHDC3
Glycolytic process, and Pentose phosphate pathway: PFKFB2, ADPGK, H6PD, PGD, HKDC1, HK1, TKT, PGK2, RBM45, G6PC2, LCT, FBP1, BPGM, AKR1B10, DERA, TPI1, RGNL, ALDOB, PGAM1, PFKL, TIGAR, ALDOC, PFKP, PKLR, TALDO1, PFKFB3, GCK, PGLS, FBP2, PFKM, G6PC, GLB1, ENO1, GPI, ENO2, GAPDH, MYCBPAP, LOC107051217, G6PC3, HK2, RGN, IDNK, ENO4, RPEL1, PFKFB4L, PFKFB4, RPIA
Mostly uncharacterized, incl. ALMS motif, and Chloride channel, core: SLC16A4, SS18L1, KLHL36, CCDC117, DNASE2B, CLCN3, VEPH1, SHC3, CNTNAP5, PLA1A, BLK, GYPC, CCDC171, ZNF618, KIAA0513, TBC1D12, SOWAHA, ALMS1, MEGF11, IGSF9B, MSANTD4, OSBPL2, LRRC17, LRRC61, TXLNB
Mostly uncharacterized, incl. Oxysterol-binding protein, and SS18 family: SLC16A4, SS18L1, KLHL36, CCDC117, VEPH1, SHC3, CNTNAP5, GYPC, KIAA0513, MEGF11, MSANTD4, OSBPL2
Mixed, incl. Myb/SANT-like DNA-binding domain 5, and Coagulation factor 5/8 C-terminal domain: SLC16A4, CCDC117, VEPH1, CNTNAP5, MEGF11, MSANTD4
Glycolytic process, and Sugar-phosphatase activity: PFKFB2, ADPGK, H6PD, HKDC1, HK1, TKT, PGK2, G6PC2, LCT, FBP1, BPGM, AKR1B10, DERA, TPI1, ALDOB, PGAM1, PFKL, TIGAR, ALDOC, PFKP, PKLR, TALDO1, PFKFB3, GCK, FBP2, PFKM, G6PC, GLB1, ENO1, GPI, ENO2, GAPDH, MYCBPAP, LOC107051217, G6PC3, HK2, ENO4, PFKFB4L, PFKFB4
Glycolysis, and Fructose metabolic process: PFKFB2, H6PD, HK1, TKT, PGK2, FBP1, BPGM, TPI1, ALDOB, PGAM1, PFKL, ALDOC, PFKP, PKLR, TALDO1, PFKFB3, FBP2, PFKM, ENO1, GPI, ENO2, GAPDH, MYCBPAP, LOC107051217, ENO4, PFKFB4L, PFKFB4
Mixed, incl. ALMS motif, and Taxilin family: TBC1D12, ALMS1, IGSF9B, LRRC17, TXLNB
Glycolysis, and Pentose phosphate pathway: H6PD, TKT, PGK2, FBP1, BPGM, TPI1, ALDOB, PGAM1, ALDOC, PKLR, TALDO1, FBP2, PFKM, ENO1, GPI, ENO2, GAPDH, ENO4
Mixed, incl. Protein kinase A binding, and Zinc finger domain in CG10631, C. elegans LIN-15B and human P52rIPK.: THAP12, SOGA1, AKAP10, RASD1, PPM1E, AKAP1, THAP4, AKAP13, PRKAR2A, PRKAR2B, SH3RF1, AKAP6, C4H4orf33, AKAP5, IQSEC3, F1NA95_CHICK, THAP1, VGLL3, SNX14, PRKAR1A, TMEM123, OC3, ATOH8, MAPRE2, ITFG1, PRKAR1B, AKAP14, AKAP11, SYNRG, PRKX, MSLNL, ERP27, LOC424919, AKAP7, ENSGALP00000068240, ENSGALP00000068281, ENSGALP00000068782, ENSGALP00000069336, PDZK1
cAMP-dependent protein kinase complex, and Protein kinase A binding: AKAP10, RASD1, PPM1E, AKAP1, AKAP13, PRKAR2A, PRKAR2B, AKAP6, AKAP5, IQSEC3, F1NA95_CHICK, THAP1, PRKAR1A, TMEM123, MAPRE2, PRKAR1B, AKAP14, PRKX, LOC424919, AKAP7, ENSGALP00000068281, ENSGALP00000069336, PDZK1
Mixed, incl. cAMP-dependent protein kinase complex, and Adenylate cyclase binding: AKAP10, PPM1E, AKAP1, PRKAR2A, PRKAR2B, AKAP6, AKAP5, IQSEC3, F1NA95_CHICK, THAP1, PRKAR1A, PRKAR1B, AKAP14, PRKX, ENSGALP00000069336, PDZK1
cAMP-dependent protein kinase complex, and Carnitine transport: AKAP10, PPM1E, AKAP1, PRKAR2A, PRKAR2B, IQSEC3, PRKAR1A, PRKAR1B, AKAP14, PRKX, PDZK1
Glycolysis, and SIS domain superfamily: H6PD, PGK2, BPGM, TPI1, PGAM1, PKLR, ENO1, GPI, ENO2, GAPDH, ENO4
cAMP-dependent protein kinase complex: AKAP1, PRKAR2A, PRKAR2B, PRKAR1A, PRKAR1B, PRKX
Enolase, and Potassium ion binding: H6PD, PKLR, ENO1, GPI, ENO4
Mixed, incl. Osteocalcin, and Regulator of G protein signaling domain: SOGA1, SH3RF1, VGLL3, SNX14, OC3, ATOH8, ITFG1, AKAP11, SYNRG, ERP27
Mixed, incl. Regulator of G protein signaling domain, and Regulation of CD8-positive, alpha-beta T cell proliferation: SOGA1, SH3RF1, SNX14, ITFG1, SYNRG
Mixed, incl. Groucho/TLE N-terminal Q-rich domain, and Hairy Orange: DCAF7, HES5, INKA2, HIPK1, CACYBP, FAM117B, HIPK3, KIAA1549L, HIPK2, DYRK1A, LOC419390, LOC107057363, EN2, TLE2, RAD54L2, EN1, HES2, ENSGALP00000067249, SIAH1, ENSGALP00000068423, LOC107050958, TLE5, ENSGALP00000069922, LZTS2, LOC100857637
Mixed, incl. Protein Family FAM117, and Peptidyl-threonine phosphorylation: DCAF7, HIPK1, CACYBP, FAM117B, HIPK3, KIAA1549L, HIPK2, DYRK1A, RAD54L2, ENSGALP00000067249, SIAH1, LOC107050958, ENSGALP00000069922
Protein serine/threonine/tyrosine kinase activity, and Cul4-RING E3 ubiquitin ligase complex: DCAF7, DYRK1A, RAD54L2, LOC107050958, ENSGALP00000069922
Mixed, incl. SGS domain , and Zinc finger, SIAH-type: HIPK1, CACYBP, HIPK3, KIAA1549L, HIPK2, SIAH1
Mixed, incl. Groucho/TLE N-terminal Q-rich domain, and Homeobox domain engrailed: HES5, EN2, TLE2, HES2, ENSGALP00000068423, TLE5
Mixed, incl. Chibby family, and Histidine kinase domain: CBY1, PDK1, SNX29, FAM43A, ENSGALP00000074010
Mostly uncharacterized, incl. cis-Golgi network membrane, and Endosome to lysosome transport via multivesicular body sorting pathway: F1NCI0_CHICK, PPP1R1C, LRRN3, DOCK8, LOC424588, HECTD3, RMDN2, TMEM161B, BANK1, CLVS2, FUT10, TMEM129, ATP8A2, FAM155A-2, PTPRO, FIGN, IMMP2L, FAM155A, BCO2, RNF6, ENSGALP00000044842, PSD2, NAALADL2, LYST, KIAA1324, ECRG4, PSD3, VPS13A, CPNE4, ENSGALP00000058230, SLC2A13, LRRC18, ENSGALP00000066467, ENSGALP00000067311, ZNF503, ENSGALP00000068902, TMEM117, ENSGALP00000071604, TAFA2, VPS13B, ENSGALP00000072535, WDFY4
Mostly uncharacterized, incl. G1 to G0 transition, and Regulation of ARF protein signal transduction: PPP1R1C, LRRN3, DOCK8, TMEM161B, FUT10, TMEM129, FAM155A-2, PTPRO, FIGN, IMMP2L, FAM155A, BCO2, PSD2, NAALADL2, ECRG4, PSD3, VPS13A, CPNE4, SLC2A13, ZNF503, TMEM117, TAFA2
Mostly uncharacterized, incl. Calcium ion import across plasma membrane, and Inositol transporters: LRRN3, DOCK8, TMEM161B, FUT10, TMEM129, FAM155A-2, PTPRO, IMMP2L, FAM155A, BCO2, NAALADL2, PSD3, VPS13A, SLC2A13, TMEM117, TAFA2
Mostly uncharacterized, incl. Inositol transporters, and Terpene metabolic process: LRRN3, TMEM129, FAM155A-2, PTPRO, IMMP2L, FAM155A, BCO2, NAALADL2, SLC2A13, TMEM117, TAFA2
Mixed, incl. Inositol transporters, and Peptidase family M28: TMEM129, FAM155A, NAALADL2, SLC2A13, TMEM117
Mixed, incl. Predicted transmembrane protein 161AB, and Alpha-(1, 3)-fucosyltransferase, metazoan: DOCK8, TMEM161B, FUT10, PSD3, VPS13A
Mixed, incl. G1 to G0 transition, and Copine: PPP1R1C, FIGN, PSD2, ECRG4, CPNE4, ZNF503
Mixed, incl. cis-Golgi network membrane, and Endosome to lysosome transport via multivesicular body sorting pathway: F1NCI0_CHICK, LOC424588, HECTD3, RMDN2, BANK1, CLVS2, ATP8A2, RNF6, ENSGALP00000044842, LYST, KIAA1324, ENSGALP00000058230, LRRC18, ENSGALP00000066467, ENSGALP00000067311, ENSGALP00000068902, ENSGALP00000071604, VPS13B, ENSGALP00000072535, WDFY4
Mixed, incl. Endosome to lysosome transport via multivesicular body sorting pathway, and CD8-positive, alpha-beta T cell activation: F1NCI0_CHICK, BANK1, CLVS2, ATP8A2, RNF6, ENSGALP00000044842, LYST, LRRC18, ENSGALP00000067311, ENSGALP00000072535, WDFY4
Endosome to lysosome transport via multivesicular body sorting pathway, and CRAL/TRIO, N-terminal domain: CLVS2, ATP8A2, RNF6, ENSGALP00000044842, LYST, ENSGALP00000072535
CD8-positive, alpha-beta T cell activation, and Dof, BCAP, and BANK (DBB) motif: F1NCI0_CHICK, BANK1, LRRC18, ENSGALP00000067311, WDFY4
cis-Golgi network membrane: ENSGALP00000058230, ENSGALP00000066467, ENSGALP00000068902, ENSGALP00000071604, VPS13B
